Organism: Manihot esculenta
Source: MapMan bin assignment (MapMan store resource 540)

Genes assigned to this bin (2):
- LOC110626047 (30S ribosomal protein S31, mitochondrial)
- LOC110613790 (30S ribosomal protein S31, mitochondrial)

MapMan bin: Protein biosynthesis > organelle machinery > mitochondrial ribosome biogenesis > small ribosomal subunit proteome > component bTHXm
Identifier: 17.6.1.3.37
Parent bin: Protein biosynthesis > organelle machinery > mitochondrial ribosome biogenesis > small ribosomal subunit proteome
